Organism: Limosa lapponica baueri. Proteins placed by automatic annotation (unreviewed entries).

Member: hyaluronan synthase (EC 2.4.1.212). Genes: llap_4135 (A0A2I0UHP6)
  N-acetyl-beta-D-glucosaminyl-(1->4)-[hyaluronan](n) + UDP-alpha-D-glucuronate = [hyaluronan](n+1) + UDP + H(+) [RHEA:12528]
  [hyaluronan](n) + UDP-N-acetyl-alpha-D-glucosamine = N-acetyl-beta-D-glucosaminyl-(1->4)-[hyaluronan](n) + UDP + H(+) [RHEA:20465]

Pathway: hyaluronan biosynthesis (glycan biosynthesis) in Limosa lapponica baueri.
